RNF170: predicted functional interactions
Reactome functional interaction network. Organism: Homo sapiens.

RNF170 has a predicted functional interaction (classifier score) with RNF185 (0.94).